Organism: Methyloceanibacter superfactus. Proteins placed by automatic annotation (unreviewed entries).

Sub-pathway: L-valine from pyruvate
Step 1 of 4: acetolactate synthase (EC 2.2.1.6). Genes: AUC69_07690 (A0A1E3W4B9), AUC69_07685 (A0A1E3W6D5)
  2 pyruvate + H(+) = (2S)-2-acetolactate + CO2 [RHEA:25249]
Step 2 of 4: ketol-acid reductoisomerase (NADP(+)) (EC 1.1.1.86); ketol-acid reductoisomerase [NAD(P)(+)] (EC 1.1.1.383). Genes: ilvC (AUC69_07695, A0A1E3W4D5)
  (2R)-2,3-dihydroxy-3-methylbutanoate + NADP(+) = (2S)-2-acetolactate + NADPH + H(+) [RHEA:22068]
  (2R,3R)-2,3-dihydroxy-3-methylpentanoate + NADP(+) = (S)-2-ethyl-2-hydroxy-3-oxobutanoate + NADPH + H(+) [RHEA:13493]
Step 3 of 4: dihydroxy-acid dehydratase (EC 4.2.1.9). Genes: ilvD (AUC69_12850, A0A1E3VU11)
  (2R,3R)-2,3-dihydroxy-3-methylpentanoate = (S)-3-methyl-2-oxopentanoate + H2O [RHEA:27694]
  (2R)-2,3-dihydroxy-3-methylbutanoate = 3-methyl-2-oxobutanoate + H2O [RHEA:24809]
Step 4 of 4: branched-chain-amino-acid transaminase (EC 2.6.1.42). Genes: ilvE (AUC69_08060, A0A1E3W193)
  L-isoleucine + 2-oxoglutarate = (S)-3-methyl-2-oxopentanoate + L-glutamate [RHEA:24801]
  L-valine + 2-oxoglutarate = 3-methyl-2-oxobutanoate + L-glutamate [RHEA:24813]
  L-leucine + 2-oxoglutarate = 4-methyl-2-oxopentanoate + L-glutamate [RHEA:18321]

Pathway: L-valine biosynthesis (amino-acid biosynthesis) in Methyloceanibacter superfactus.
